D-ribose degradation in Apostichopus japonicus

Class: Carbohydrate metabolism. Proteins placed by automatic annotation (unreviewed entries).

Sub-pathway: D-ribose 5-phosphate from beta-D-ribopyranose
Step 2 of 2: ribokinase (EC 2.7.1.15). Genes: BSL78_08836 (A0A2G8L1Y5), BSL78_08835 (A0A2G8L204)
  D-ribose + ATP = D-ribose 5-phosphate + ADP + H(+) [RHEA:13697]
